Organism: Modestobacter muralis. Proteins placed by automatic annotation (unreviewed entries).

Sub-pathway: N(2)-acetyl-L-ornithine from L-glutamate
Step 1 of 4: amino-acid N-acetyltransferase (EC 2.3.1.1); glutamate N-acetyltransferase (EC 2.3.1.35). Genes: argJ (GCU67_18165, A0A6P0HB48)
  L-glutamate + acetyl-CoA = N-acetyl-L-glutamate + CoA + H(+) [RHEA:24292]
  N(2)-acetyl-L-ornithine + L-glutamate = N-acetyl-L-glutamate + L-ornithine [RHEA:15349]
Step 2 of 4: acetylglutamate kinase (EC 2.7.2.8). Genes: argB (GCU67_18160, A0A6P0EYR3)
  N-acetyl-L-glutamate + ATP = N-acetyl-L-glutamyl 5-phosphate + ADP [RHEA:14629]
Step 3 of 4: N-acetyl-gamma-glutamyl-phosphate reductase (EC 1.2.1.38). Genes: argC (GCU67_18170, A0A6P0HCR3)
  N-acetyl-L-glutamate 5-semialdehyde + phosphate + NADP(+) = N-acetyl-L-glutamyl 5-phosphate + NADPH + H(+) [RHEA:21588]
Step 4 of 4: acetylornithine transaminase (EC 2.6.1.11). Genes: argD (GCU67_18155, A0A6P0HBL0)
  N(2)-acetyl-L-ornithine + 2-oxoglutarate = N-acetyl-L-glutamate 5-semialdehyde + L-glutamate [RHEA:18049]

Sub-pathway: carbamoyl phosphate from bicarbonate
Step 1 of 1: carbamoyl-phosphate synthase (glutamine-hydrolyzing) (EC 6.3.5.5). Genes: carA (GCU67_18685, A0A6P0EYB0)
  hydrogencarbonate + L-glutamine + 2 ATP + H2O = carbamoyl phosphate + L-glutamate + 2 ADP + phosphate + 2 H(+) [RHEA:18633]
  L-glutamine + H2O = L-glutamate + NH4(+) [RHEA:15889]
Step 1 of 1: carbamoyl-phosphate synthase (glutamine-hydrolyzing) (EC 6.3.5.5); carbamoyl-phosphate synthase (ammonia) (EC 6.3.4.16). Genes: carB (GCU67_18680, A0A6P0HFB0)
  hydrogencarbonate + L-glutamine + 2 ATP + H2O = carbamoyl phosphate + L-glutamate + 2 ADP + phosphate + 2 H(+) [RHEA:18633]
  hydrogencarbonate + NH4(+) + 2 ATP = carbamoyl phosphate + 2 ADP + phosphate + 2 H(+) [RHEA:18029]

Sub-pathway: L-arginine from L-ornithine and carbamoyl phosphate
Step 2 of 3: argininosuccinate synthase (EC 6.3.4.5). Genes: argG (GCU67_06760, A0A6P0H675)
  L-citrulline + L-aspartate + ATP = 2-(N(omega)-L-arginino)succinate + AMP + diphosphate + H(+) [RHEA:10932]
Step 3 of 3: argininosuccinate lyase (EC 4.3.2.1). Genes: argH (GCU67_18140, A0A6P0EZN2)
  2-(N(omega)-L-arginino)succinate = fumarate + L-arginine [RHEA:24020]

Not placed at a step:
Other members. Genes: argR (GCU67_18145, A0A6P0EYV4)

Pathway: L-arginine biosynthesis (amino-acid biosynthesis) in Modestobacter muralis.
